Klebsiella michiganensis CZ598

Carbohydrate-active enzymes of this genome, by CAZy family (locus or protein name [GenBank protein]).
Taxonomy ID: 1134687
Lineage: cellular organisms; Bacteria; Pseudomonadati; Pseudomonadota; Gammaproteobacteria; Enterobacterales; Enterobacteriaceae; Klebsiella
Glycoside Hydrolases (GH) in 93 proteins; GlycosylTransferases (GT) in 50 proteins; Polysaccharide Lyases (PL) in 7 proteins; Carbohydrate Esterases (CE) in 6 proteins; Auxiliary Activitys (AA) in 1 proteins; Carbohydrate-Binding Modules (CBM) in 19 proteins

GH1
  KDU73_05725 (BglA) [QUG47738.1]
  KDU73_21680 [QUG45044.1]
  KDU73_10220 (AscB) [QUG48551.1]
  KDU73_13730 [QUG49174.1]
  KDU73_08800 [QUG48295.1]
  KDU73_06345 [QUG47847.1]
  KDU73_07280 [QUG48024.1]
  KDU73_07365 [QUG48041.1]
  KDU73_23500 [QUG45379.1]
GH2
  KDU73_15540 (LacZ) [QUG49506.1]
  KDU73_04855 (EbgA) [QUG47576.1]
  KDU73_14260 [QUG49270.1]
GH3
  KDU73_19375 (NagZ) [QUG44625.1]
  KDU73_10260 (BglX) [QUG48559.1]
  KDU73_12150 [QUG48889.1]
  KDU73_18145 [QUG44397.1]
GH4
  KDU73_20480 [QUG44822.1]
  KDU73_18575 [QUG44473.1]
  KDU73_17930 [QUG44356.1]
  KDU73_01670 [QUG46988.1]
  KDU73_27790 [QUG46163.1]
  KDU73_11155 [QUG48719.1]
  KDU73_02050 [QUG47057.1]
GH5+CBM35
  KDU73_07275 [QUG49589.1]
GH8
  KDU73_02715 [QUG47182.1]
  KDU73_02770 (BcsZ) [QUG47193.1]
GH13
  KDU73_13480 [QUG49129.1]
  KDU73_27780 (TreC) [QUG46161.1]
  KDU73_16265 (TreY) [QUG44046.1]
  KDU73_02495 [QUG47141.1]
  KDU73_13450 [QUG49665.1]
  KDU73_11465 (AmyA) [QUG48766.1]
GH18
  KDU73_18785 [QUG44515.1]
GH18+CBM5
  KDU73_26605 [QUG45946.1]
  KDU73_22975 [QUG45276.1]
GH19
  KDU73_18380 [QUG44434.1]
  KDU73_08725 [QUG48281.1]
GH19+CBM73
  KDU73_25550 [QUG45750.1]
GH23
  KDU73_05340 (MltC) [QUG49568.1]
  KDU73_28715 [QUG46339.1]
  KDU73_12130 (EmtA) [QUG48886.1]
  KDU73_08205 (MltF) [QUG48184.1]
  KDU73_26755 (SltY) [QUG45974.1]
GH23+CBM50+CBM50
  KDU73_25410 (MltD) [QUG45730.1]
GH24
  KDU73_18975 [QUG44549.1]
  KDU73_02835 [QUG47205.1]
  KDU73_21425 [QUG44997.1]
GH28
  KDU73_08780 [QUG48291.1]
  KDU73_23595 [QUG45397.1]
GH31
  KDU73_21655 [QUG45039.1]
  KDU73_02000 (YicI) [QUG47047.1]
GH32
  KDU73_06255 [QUG47833.1]
  KDU73_30215 [QUG46594.1]
  KDU73_23240 (fragment) [QUG45329.1]
  KDU73_23250 (fragment) [QUG45331.1]
  KDU73_23475 [QUG45375.1]
GH33
  KDU73_14415 [QUG49300.1]
GH36
  KDU73_04535 [QUG47520.1]
  KDU73_01050 [QUG46871.1]
GH37
  KDU73_12135 [QUG48887.1]
  KDU73_02845 [QUG47207.1]
GH42
  KDU73_27980 [QUG46201.1]
  KDU73_24195 [QUG45502.1]
GH43
  KDU73_26060 [QUG45842.1]
GH43+CBM91
  KDU73_17740 [QUG44320.1]
  KDU73_05215 [QUG47645.1]
  KDU73_04745 [QUG47558.1]
GH53
  KDU73_24200 [QUG45503.1]
GH77
  KDU73_03365 (MalQ) [QUG47303.1]
GH78
  KDU73_16760 [QUG44139.1]
GH88
  KDU73_20585 [QUG44842.1]
GH91
  KDU73_30210 [QUG46593.1]
GH102
  KDU73_06695 (MltA) [QUG47914.1]
GH103
  KDU73_07445 (MltB) [QUG48057.1]
GH105
  KDU73_11630 [QUG48792.1]
  KDU73_08770 [QUG48290.1]
GH108
  KDU73_20290 [QUG44790.1]
  KDU73_26615 [QUG45948.1]
  KDU73_17525 [QUG44280.1]
GH127
  KDU73_02420 [QUG47127.1]
GH172
  KDU73_23255 [QUG45332.1]
GH186
  KDU73_19595 (MdoG) [QUG44665.1]
  KDU73_17065 [QUG44196.1]
GHnc
  KDU73_17990 [QUG44368.1]
  KDU73_13160 [QUG49072.1]
  KDU73_02500 [QUG47142.1]
  KDU73_00610 [QUG46799.1]
  KDU73_19425 (YceG) [QUG44634.1]
GT2
  KDU73_02235 [QUG47093.1]
  KDU73_19590 (MdoH) [QUG44664.1]
  KDU73_11385 [QUG48751.1]
  KDU73_10795 [QUG48658.1]
  KDU73_25260 [QUG45703.1]
  KDU73_02695 (BcsA) [QUG47179.1]
  KDU73_10785 [QUG48656.1]
  KDU73_02755 (BcsA) [QUG47190.1]
  KDU73_03060 (ArnC) [QUG47245.1]
  KDU73_02225 [QUG47091.1]
  KDU73_02305 [QUG47106.1]
GT4
  KDU73_10790 [QUG48657.1]
  KDU73_10715 [QUG48644.1]
  KDU73_02240 [QUG47094.1]
  KDU73_02245 [QUG47095.1]
  KDU73_25265 (fragment) [QUG45704.1]
  KDU73_25270 [QUG45705.1]
  KDU73_10710 [QUG48643.1]
  KDU73_20660 [QUG44853.1]
GT4+GT2
  KDU73_28440 [QUG46285.1]
GT5
  KDU73_03325 (GlgA) [QUG47295.1]
GT9
  KDU73_02285 (RfaF) [QUG47102.1]
  KDU73_02280 (RfaC) [QUG47101.1]
  KDU73_02250 (RfaQ) [QUG47096.1]
  KDU73_02260 [QUG47098.1]
  KDU73_18835 [QUG44525.1]
GT19
  KDU73_25575 (LpxB) [QUG45754.1]
GT20
  KDU73_11610 (OtsA) [QUG48788.1]
GT26
  KDU73_29725 (RffM) [QUG46510.1]
GT28
  KDU73_26160 (MurG) [QUG45862.1]
GT30
  KDU73_02230 (WaaA) [QUG47092.1]
GT35
  KDU73_03330 (GlgP) [QUG47296.1]
  KDU73_03360 (MalP) [QUG47302.1]
GT51
  KDU73_03400 (MrcA) [QUG47310.1]
  KDU73_25740 (MrcB) [QUG45785.1]
  KDU73_04205 (MtgA) [QUG47458.1]
  KDU73_08370 (PbpC) [QUG48216.1]
GT56
  KDU73_29735 [QUG46512.1]
GT73
  KDU73_02275 [QUG47100.1]
GT83
  KDU73_03075 (ArnT) [QUG47248.1]
GT111+GT8
  KDU73_10775 [QUG48654.1]
GT119
  KDU73_26165 (FtsW) [QUG45863.1]
  KDU73_22685 (MrdB) [QUG45224.1]
GT120
  KDU73_29730 (WzyE) [QUG46511.1]
GT121
  KDU73_02270 [QUG47099.1]
  KDU73_08415 [QUG48225.1]
GTnc
  KDU73_10695 (fragment) [QUG48640.1]
  KDU73_10720 [QUG49626.1]
PL2
  KDU73_19920 [QUG44725.1]
PL9
  KDU73_01405 [QUG46936.1]
PL17
  KDU73_11990 [QUG48864.1]
PL22
  KDU73_06225 [QUG47828.1]
  KDU73_06265 [QUG49581.1]
PL38
  KDU73_12020 [QUG49645.1]
  KDU73_11995 [QUG48865.1]
CE4
  KDU73_19980 (PuuE) [QUG44735.1]
CE8
  KDU73_16925 [QUG44170.1]
  KDU73_21980 [QUG45100.1]
CE9
  KDU73_04550 (NagA) [QUG47523.1]
  KDU73_22520 (NagA) [QUG45198.1]
CE11
  KDU73_26130 (LpxC) [QUG45856.1]
AA10+CBM73
  KDU73_27755 (GbpA) [QUG46156.1]
CBM34+GH13
  KDU73_24640 (MalZ) [QUG49775.1]
CBM41+CBM48+GH13
  KDU73_25755 (PulA) [QUG45788.1]
CBM48+GH13
  KDU73_03310 (GlgB) [QUG47292.1]
  KDU73_16270 (TreZ) [QUG44047.1]
  KDU73_03315 (GlgX) [QUG47293.1]
CBM50
  KDU73_15190 (LysM) [QUG49443.1]
  KDU73_06990 (NlpD) [QUG47971.1]
  KDU73_05835 [QUG47759.1]
  KDU73_11720 (MepM) [QUG48810.1]